Organism: Arabidopsis thaliana
Source: MapMan bin assignment (MapMan store resource 532)

Genes assigned to this bin (2):
- AT2G28680 (RmlC-like cupins superfamily protein)
- AT1G07750 (RmlC-like cupins superfamily protein)

MapMan bin: Protein homeostasis > protein storage > seed storage protein activities > 11S globulin family > globulin seed storage protein
Identifier: 19.5.1.3.2
Parent bin: Protein homeostasis > protein storage > seed storage protein activities > 11S globulin family
